Pathway: D-Amino acid metabolism - Flammeovirga sp. MY04
KEGG pathway flm00470
Organism: Flammeovirga sp. MY04 (Prokaryotes > Bacteria > Bacteroidota > Flammeovirga)
Projected from a reference pathway through KEGG orthologs, so not all of it need apply to this organism.
Class: Metabolism > Metabolism of other amino acids

Reactions:
L-Alanine <=> D-Alanine (R00401, EC 5.1.1.1). Catalysed by Alr-MurF fusion protein: MY04_1957.
D-Glutamine => D-Glutamate. D-Glutamine + H2O <=> D-Glutamate + Ammonia (R01579, EC 3.5.1.2). Catalysed by glutaminase: MY04_4092.
D-Glutamate => UDP-N-acetylmuramoyl-L-alanyl-D-glutamate. ATP + UDP-N-acetylmuramoyl-L-alanine + D-Glutamate <=> ADP + Orthophosphate + UDP-N-acetylmuramoyl-L-alanyl-D-glutamate (R02783, EC 6.3.2.9). Catalysed by UDP-N-acetylmuramoylalanine--D-glutamate ligase: murD (MY04_1780).
L-Glutamate <=> D-Glutamate (R00260, EC 5.1.1.3). Catalysed by glutamate racemase: murI (MY04_1986).
LL-2,6-Diaminoheptanedioate <=> meso-2,6-Diaminoheptanedioate (R02735, EC 5.1.1.7). Catalysed by diaminopimelate epimerase: MY04_2603.
meso-2,6-Diaminoheptanedioate => L-Lysine. meso-2,6-Diaminoheptanedioate <=> L-Lysine + CO2 (R00451, EC 4.1.1.20). Catalysed by diaminopimelate decarboxylase: lysA (MY04_0800), MY04_2477.
